MapMan bin: Protein homeostasis > ubiquitin-proteasome system > 26S proteasome > 20S core particle > alpha-type components > component alpha type-5
Species: Calamus simplicifolius
Database: MapMan bin assignment (PLAZA 5.0)
Identifier: 19.2.5.1.1.5
Parent bin: Protein homeostasis > ubiquitin-proteasome system > 26S proteasome > 20S core particle > alpha-type components

Genes assigned to this bin (3):
- CALSI_Maker00000577
- CALSI_Maker00001723
- CALSI_Maker00005680
